Naumovozyma_castellii (Yeast-Species-GEMs, models): Glycerophospholipid metabolism (part 3 of 5)
Organism: Naumovozyma castellii
571 reactions and 40 genes.

- monolysocardiolipin (2-18:1, 3-16:0, 4-16:1) + phosphatidylcholine (1-16:0, 2-16:1) <-> cardiolipin (1-16:1, 2-18:1, 3-16:0, 4-16:1) + 1-acylglycerophosphocholine (16:0) in the mitochondrial membrane. MLCL (2-18:1, 3-16:0, 4-16:1):PC (1-16:0, 2-16:1) acyltransferase, mitochondrial membrane (EC 2.3.1.23), encoded by G0VH57_NAUCC.
- monolysocardiolipin (2-18:1, 3-16:0, 4-16:1) + phosphatidylcholine (1-18:0, 2-16:1) <-> cardiolipin (1-16:1, 2-18:1, 3-16:0, 4-16:1) + 1-acylglycerophosphocholine (18:0) in the mitochondrial membrane. MLCL (2-18:1, 3-16:0, 4-16:1):PC (1-18:0, 2-16:1) acyltransferase, mitochondrial membrane (EC 2.3.1.23), encoded by G0VH57_NAUCC.
- monolysocardiolipin (2-18:1, 3-16:0, 4-16:1) + phosphatidylcholine (1-18:0, 2-18:1) <-> 1-acylglycerophosphocholine (18:0) + cardiolipin (1-18:1, 2-18:1, 3-16:0, 4-16:1) in the mitochondrial membrane. MLCL (2-18:1, 3-16:0, 4-16:1):PC (1-18:0, 2-18:1) acyltransferase, mitochondrial membrane (EC 2.3.1.23), encoded by G0VH57_NAUCC.
- monolysocardiolipin (2-18:1, 3-16:1, 4-16:1) + phosphatidylcholine (1-18:0, 2-18:1) <-> 1-acylglycerophosphocholine (18:0) + cardiolipin (1-18:1, 2-18:1, 3-16:1, 4-16:1) in the mitochondrial membrane. MLCL (2-18:1, 3-16:1, 4-16:1):PC (1-18:0, 2-18:1) acyltransferase, mitochondrial membrane (EC 2.3.1.23), encoded by G0VH57_NAUCC.
- monolysocardiolipin (2-18:1, 3-18:0, 4-16:1) + phosphatidylcholine (1-18:0, 2-16:1) <-> cardiolipin (1-16:1, 2-18:1, 3-18:0, 4-16:1) + 1-acylglycerophosphocholine (18:0) in the mitochondrial membrane. MLCL (2-18:1, 3-18:0, 4-16:1):PC (1-18:0, 2-16:1) acyltransferase, mitochondrial membrane (EC 2.3.1.23), encoded by G0VH57_NAUCC.
- H2O + cardiolipin (1-16:1, 2-18:1, 3-18:0, 4-16:1) -> H+ + stearate + monolysocardiolipin (1-16:1, 2-18:1, 4-16:1) in the mitochondrial membrane. CL (1-16:1, 2-18:1, 3-18:0, 4-16:1) phospholipase (3-position), mitochondrial membrane (EC 3.5.1.-), encoded by G0VF91_NAUCC.
- monolysocardiolipin (1-16:1, 2-18:1, 4-16:1) + phosphatidylcholine (1-16:0, 2-18:1) <-> cardiolipin (1-16:1, 2-18:1, 3-18:1, 4-16:1) + 1-acylglycerophosphocholine (16:0) in the mitochondrial membrane. MLCL (1-16:1, 2-18:1, 4-16:1):PC (1-16:0, 2-18:1) acyltransferase, mitochondrial membrane (EC 2.3.1.23), encoded by G0VH57_NAUCC.
- monolysocardiolipin (2-18:1, 3-18:1, 4-16:1) + phosphatidylcholine (1-16:0, 2-16:1) <-> cardiolipin (1-16:1, 2-18:1, 3-18:1, 4-16:1) + 1-acylglycerophosphocholine (16:0) in the mitochondrial membrane. MLCL (2-18:1, 3-18:1, 4-16:1):PC (1-16:0, 2-16:1) acyltransferase, mitochondrial membrane (EC 2.3.1.23), encoded by G0VH57_NAUCC.
- monolysocardiolipin (2-18:1, 3-18:1, 4-16:1) + phosphatidylcholine (1-16:1, 2-16:1) <-> cardiolipin (1-16:1, 2-18:1, 3-18:1, 4-16:1) + 1-acylglycerophosphocholine (16:1) in the mitochondrial membrane. MLCL (2-18:1, 3-18:1, 4-16:1):PC (1-16:1, 2-16:1) acyltransferase, mitochondrial membrane (EC 2.3.1.23), encoded by G0VH57_NAUCC.
- monolysocardiolipin (2-18:1, 3-18:1, 4-16:1) + phosphatidylcholine (1-18:0, 2-16:1) <-> cardiolipin (1-16:1, 2-18:1, 3-18:1, 4-16:1) + 1-acylglycerophosphocholine (18:0) in the mitochondrial membrane. MLCL (2-18:1, 3-18:1, 4-16:1):PC (1-18:0, 2-16:1) acyltransferase, mitochondrial membrane (EC 2.3.1.23), encoded by G0VH57_NAUCC.
- monolysocardiolipin (2-18:1, 3-18:1, 4-16:1) + phosphatidylcholine (1-18:1, 2-16:1) <-> cardiolipin (1-16:1, 2-18:1, 3-18:1, 4-16:1) + 1-acylglycerophosphocholine (18:1) in the mitochondrial membrane. MLCL (2-18:1, 3-18:1, 4-16:1):PC (1-18:1, 2-16:1) acyltransferase, mitochondrial membrane (EC 2.3.1.23), encoded by G0VH57_NAUCC.
- monolysocardiolipin (1-16:1, 2-18:1, 4-16:1) + phosphatidylcholine (1-16:1, 2-18:1) <-> cardiolipin (1-16:1, 2-18:1, 3-18:1, 4-16:1) + 1-acylglycerophosphocholine (16:1) in the mitochondrial membrane. MLCL (1-16:1, 2-18:1, 4-16:1):PC (1-16:1, 2-18:1) acyltransferase, mitochondrial membrane (EC 2.3.1.23), encoded by G0VH57_NAUCC.
- monolysocardiolipin (1-16:1, 2-18:1, 4-16:1) + phosphatidylcholine (1-18:0, 2-18:1) <-> cardiolipin (1-16:1, 2-18:1, 3-18:1, 4-16:1) + 1-acylglycerophosphocholine (18:0) in the mitochondrial membrane. MLCL (1-16:1, 2-18:1, 4-16:1):PC (1-18:0, 2-18:1) acyltransferase, mitochondrial membrane (EC 2.3.1.23), encoded by G0VH57_NAUCC.
- monolysocardiolipin (1-16:1, 2-18:1, 4-16:1) + phosphatidylcholine (1-18:1, 2-18:1) <-> cardiolipin (1-16:1, 2-18:1, 3-18:1, 4-16:1) + 1-acylglycerophosphocholine (18:1) in the mitochondrial membrane. MLCL (1-16:1, 2-18:1, 4-16:1):PC (1-18:1, 2-18:1) acyltransferase, mitochondrial membrane (EC 2.3.1.23), encoded by G0VH57_NAUCC.
- monolysocardiolipin (2-18:1, 3-16:0, 4-16:1) + phosphatidylcholine (1-18:1, 2-18:1) <-> 1-acylglycerophosphocholine (18:1) + cardiolipin (1-18:1, 2-18:1, 3-16:0, 4-16:1) in the mitochondrial membrane. MLCL (2-18:1, 3-16:0, 4-16:1):PC (1-18:1, 2-18:1) acyltransferase, mitochondrial membrane (EC 2.3.1.23), encoded by G0VH57_NAUCC.
- monolysocardiolipin (2-18:1, 3-16:1, 4-16:1) + phosphatidylcholine (1-18:1, 2-18:1) <-> 1-acylglycerophosphocholine (18:1) + cardiolipin (1-18:1, 2-18:1, 3-16:1, 4-16:1) in the mitochondrial membrane. MLCL (2-18:1, 3-16:1, 4-16:1):PC (1-18:1, 2-18:1) acyltransferase, mitochondrial membrane (EC 2.3.1.23), encoded by G0VH57_NAUCC.
- monolysocardiolipin (2-18:1, 3-18:0, 4-16:1) + phosphatidylcholine (1-18:1, 2-16:1) <-> cardiolipin (1-16:1, 2-18:1, 3-18:0, 4-16:1) + 1-acylglycerophosphocholine (18:1) in the mitochondrial membrane. MLCL (2-18:1, 3-18:0, 4-16:1):PC (1-18:1, 2-16:1) acyltransferase, mitochondrial membrane (EC 2.3.1.23), encoded by G0VH57_NAUCC.
- monolysocardiolipin (2-18:1, 3-18:0, 4-16:1) + phosphatidylcholine (1-16:0, 2-16:1) <-> cardiolipin (1-16:1, 2-18:1, 3-18:0, 4-16:1) + 1-acylglycerophosphocholine (16:0) in the mitochondrial membrane. MLCL (2-18:1, 3-18:0, 4-16:1):PC (1-16:0, 2-16:1) acyltransferase, mitochondrial membrane (EC 2.3.1.23), encoded by G0VH57_NAUCC.
- monolysocardiolipin (2-18:1, 3-18:0, 4-16:1) + phosphatidylcholine (1-16:1, 2-16:1) <-> cardiolipin (1-16:1, 2-18:1, 3-18:0, 4-16:1) + 1-acylglycerophosphocholine (16:1) in the mitochondrial membrane. MLCL (2-18:1, 3-18:0, 4-16:1):PC (1-16:1, 2-16:1) acyltransferase, mitochondrial membrane (EC 2.3.1.23), encoded by G0VH57_NAUCC.
- monolysocardiolipin (2-18:1, 3-16:0, 4-16:1) + phosphatidylcholine (1-16:1, 2-18:1) <-> 1-acylglycerophosphocholine (16:1) + cardiolipin (1-18:1, 2-18:1, 3-16:0, 4-16:1) in the mitochondrial membrane. MLCL (2-18:1, 3-16:0, 4-16:1):PC (1-16:1, 2-18:1) acyltransferase, mitochondrial membrane (EC 2.3.1.23), encoded by G0VH57_NAUCC.
- monolysocardiolipin (2-18:1, 3-16:1, 4-16:1) + phosphatidylcholine (1-16:1, 2-18:1) <-> 1-acylglycerophosphocholine (16:1) + cardiolipin (1-18:1, 2-18:1, 3-16:1, 4-16:1) in the mitochondrial membrane. MLCL (2-18:1, 3-16:1, 4-16:1):PC (1-16:1, 2-18:1) acyltransferase, mitochondrial membrane (EC 2.3.1.23), encoded by G0VH57_NAUCC.
- monolysocardiolipin (2-18:1, 3-18:0, 4-16:1) + phosphatidylcholine (1-16:1, 2-18:1) <-> 1-acylglycerophosphocholine (16:1) + cardiolipin (1-18:1, 2-18:1, 3-18:0, 4-16:1) in the mitochondrial membrane. MLCL (2-18:1, 3-18:0, 4-16:1):PC (1-16:1, 2-18:1) acyltransferase, mitochondrial membrane (EC 2.3.1.23), encoded by G0VH57_NAUCC.
- monolysocardiolipin (2-18:1, 3-18:1, 4-16:1) + phosphatidylcholine (1-16:1, 2-18:1) <-> 1-acylglycerophosphocholine (16:1) + cardiolipin (1-18:1, 2-18:1, 3-18:1, 4-16:1) in the mitochondrial membrane. MLCL (2-18:1, 3-18:1, 4-16:1):PC (1-16:1, 2-18:1) acyltransferase, mitochondrial membrane (EC 2.3.1.23), encoded by G0VH57_NAUCC.
- monolysocardiolipin (2-18:1, 3-16:0, 4-18:1) + phosphatidylcholine (1-16:1, 2-16:1) <-> cardiolipin (1-16:1, 2-18:1, 3-16:0, 4-18:1) + 1-acylglycerophosphocholine (16:1) in the mitochondrial membrane. MLCL (2-18:1, 3-16:0, 4-18:1):PC (1-16:1, 2-16:1) acyltransferase, mitochondrial membrane (EC 2.3.1.23), encoded by G0VH57_NAUCC.
- H2O + cardiolipin (1-16:1, 2-18:1, 3-16:0, 4-18:1) -> H+ + palmitate + monolysocardiolipin (1-16:1, 2-18:1, 4-18:1) in the mitochondrial membrane. CL (1-16:1, 2-18:1, 3-16:0, 4-18:1) phospholipase (3-position), mitochondrial membrane (EC 3.5.1.-), encoded by G0VF91_NAUCC.
- monolysocardiolipin (1-16:1, 2-18:1, 4-18:1) + phosphatidylcholine (1-16:0, 2-16:1) <-> cardiolipin (1-16:1, 2-18:1, 3-16:1, 4-18:1) + 1-acylglycerophosphocholine (16:0) in the mitochondrial membrane. MLCL (1-16:1, 2-18:1, 4-18:1):PC (1-16:0, 2-16:1) acyltransferase, mitochondrial membrane (EC 2.3.1.23), encoded by G0VH57_NAUCC.
- monolysocardiolipin (2-18:1, 3-16:1, 4-18:1) + phosphatidylcholine (1-16:0, 2-16:1) <-> cardiolipin (1-16:1, 2-18:1, 3-16:1, 4-18:1) + 1-acylglycerophosphocholine (16:0) in the mitochondrial membrane. MLCL (2-18:1, 3-16:1, 4-18:1):PC (1-16:0, 2-16:1) acyltransferase, mitochondrial membrane (EC 2.3.1.23), encoded by G0VH57_NAUCC.
- monolysocardiolipin (2-18:1, 3-16:1, 4-18:1) + phosphatidylcholine (1-16:1, 2-16:1) <-> cardiolipin (1-16:1, 2-18:1, 3-16:1, 4-18:1) + 1-acylglycerophosphocholine (16:1) in the mitochondrial membrane. MLCL (2-18:1, 3-16:1, 4-18:1):PC (1-16:1, 2-16:1) acyltransferase, mitochondrial membrane (EC 2.3.1.23), encoded by G0VH57_NAUCC.
- monolysocardiolipin (2-18:1, 3-16:1, 4-18:1) + phosphatidylcholine (1-18:0, 2-16:1) <-> cardiolipin (1-16:1, 2-18:1, 3-16:1, 4-18:1) + 1-acylglycerophosphocholine (18:0) in the mitochondrial membrane. MLCL (2-18:1, 3-16:1, 4-18:1):PC (1-18:0, 2-16:1) acyltransferase, mitochondrial membrane (EC 2.3.1.23), encoded by G0VH57_NAUCC.
- monolysocardiolipin (2-18:1, 3-16:1, 4-18:1) + phosphatidylcholine (1-18:1, 2-16:1) <-> cardiolipin (1-16:1, 2-18:1, 3-16:1, 4-18:1) + 1-acylglycerophosphocholine (18:1) in the mitochondrial membrane. MLCL (2-18:1, 3-16:1, 4-18:1):PC (1-18:1, 2-16:1) acyltransferase, mitochondrial membrane (EC 2.3.1.23), encoded by G0VH57_NAUCC.
- monolysocardiolipin (1-16:1, 2-18:1, 4-18:1) + phosphatidylcholine (1-16:1, 2-16:1) <-> cardiolipin (1-16:1, 2-18:1, 3-16:1, 4-18:1) + 1-acylglycerophosphocholine (16:1) in the mitochondrial membrane. MLCL (1-16:1, 2-18:1, 4-18:1):PC (1-16:1, 2-16:1) acyltransferase, mitochondrial membrane (EC 2.3.1.23), encoded by G0VH57_NAUCC.
- monolysocardiolipin (1-16:1, 2-18:1, 4-18:1) + phosphatidylcholine (1-18:0, 2-16:1) <-> cardiolipin (1-16:1, 2-18:1, 3-16:1, 4-18:1) + 1-acylglycerophosphocholine (18:0) in the mitochondrial membrane. MLCL (1-16:1, 2-18:1, 4-18:1):PC (1-18:0, 2-16:1) acyltransferase, mitochondrial membrane (EC 2.3.1.23), encoded by G0VH57_NAUCC.
- monolysocardiolipin (1-16:1, 2-18:1, 4-18:1) + phosphatidylcholine (1-18:1, 2-16:1) <-> cardiolipin (1-16:1, 2-18:1, 3-16:1, 4-18:1) + 1-acylglycerophosphocholine (18:1) in the mitochondrial membrane. MLCL (1-16:1, 2-18:1, 4-18:1):PC (1-18:1, 2-16:1) acyltransferase, mitochondrial membrane (EC 2.3.1.23), encoded by G0VH57_NAUCC.
- monolysocardiolipin (2-18:1, 3-18:0, 4-16:1) + phosphatidylcholine (1-18:1, 2-18:1) <-> 1-acylglycerophosphocholine (18:1) + cardiolipin (1-18:1, 2-18:1, 3-18:0, 4-16:1) in the mitochondrial membrane. MLCL (2-18:1, 3-18:0, 4-16:1):PC (1-18:1, 2-18:1) acyltransferase, mitochondrial membrane (EC 2.3.1.23), encoded by G0VH57_NAUCC.
- monolysocardiolipin (2-18:1, 3-18:1, 4-16:1) + phosphatidylcholine (1-18:1, 2-18:1) <-> 1-acylglycerophosphocholine (18:1) + cardiolipin (1-18:1, 2-18:1, 3-18:1, 4-16:1) in the mitochondrial membrane. MLCL (2-18:1, 3-18:1, 4-16:1):PC (1-18:1, 2-18:1) acyltransferase, mitochondrial membrane (EC 2.3.1.23), encoded by G0VH57_NAUCC.
- monolysocardiolipin (2-18:1, 3-16:0, 4-18:1) + phosphatidylcholine (1-18:1, 2-16:1) <-> cardiolipin (1-16:1, 2-18:1, 3-16:0, 4-18:1) + 1-acylglycerophosphocholine (18:1) in the mitochondrial membrane. MLCL (2-18:1, 3-16:0, 4-18:1):PC (1-18:1, 2-16:1) acyltransferase, mitochondrial membrane (EC 2.3.1.23), encoded by G0VH57_NAUCC.
- monolysocardiolipin (2-18:1, 3-16:0, 4-18:1) + phosphatidylcholine (1-16:0, 2-16:1) <-> cardiolipin (1-16:1, 2-18:1, 3-16:0, 4-18:1) + 1-acylglycerophosphocholine (16:0) in the mitochondrial membrane. MLCL (2-18:1, 3-16:0, 4-18:1):PC (1-16:0, 2-16:1) acyltransferase, mitochondrial membrane (EC 2.3.1.23), encoded by G0VH57_NAUCC.
- monolysocardiolipin (2-18:1, 3-16:0, 4-18:1) + phosphatidylcholine (1-18:0, 2-16:1) <-> cardiolipin (1-16:1, 2-18:1, 3-16:0, 4-18:1) + 1-acylglycerophosphocholine (18:0) in the mitochondrial membrane. MLCL (2-18:1, 3-16:0, 4-18:1):PC (1-18:0, 2-16:1) acyltransferase, mitochondrial membrane (EC 2.3.1.23), encoded by G0VH57_NAUCC.
- monolysocardiolipin (2-18:1, 3-18:0, 4-16:1) + phosphatidylcholine (1-18:0, 2-18:1) <-> 1-acylglycerophosphocholine (18:0) + cardiolipin (1-18:1, 2-18:1, 3-18:0, 4-16:1) in the mitochondrial membrane. MLCL (2-18:1, 3-18:0, 4-16:1):PC (1-18:0, 2-18:1) acyltransferase, mitochondrial membrane (EC 2.3.1.23), encoded by G0VH57_NAUCC.
- monolysocardiolipin (2-18:1, 3-18:1, 4-16:1) + phosphatidylcholine (1-18:0, 2-18:1) <-> 1-acylglycerophosphocholine (18:0) + cardiolipin (1-18:1, 2-18:1, 3-18:1, 4-16:1) in the mitochondrial membrane. MLCL (2-18:1, 3-18:1, 4-16:1):PC (1-18:0, 2-18:1) acyltransferase, mitochondrial membrane (EC 2.3.1.23), encoded by G0VH57_NAUCC.
- monolysocardiolipin (2-18:1, 3-16:0, 4-18:1) + phosphatidylcholine (1-18:0, 2-18:1) <-> 1-acylglycerophosphocholine (18:0) + cardiolipin (1-18:1, 2-18:1, 3-16:0, 4-18:1) in the mitochondrial membrane. MLCL (2-18:1, 3-16:0, 4-18:1):PC (1-18:0, 2-18:1) acyltransferase, mitochondrial membrane (EC 2.3.1.23), encoded by G0VH57_NAUCC.
- monolysocardiolipin (2-18:1, 3-16:1, 4-18:1) + phosphatidylcholine (1-18:0, 2-18:1) <-> 1-acylglycerophosphocholine (18:0) + cardiolipin (1-18:1, 2-18:1, 3-16:1, 4-18:1) in the mitochondrial membrane. MLCL (2-18:1, 3-16:1, 4-18:1):PC (1-18:0, 2-18:1) acyltransferase, mitochondrial membrane (EC 2.3.1.23), encoded by G0VH57_NAUCC.
- monolysocardiolipin (1-16:0, 2-16:1, 4-16:1) + phosphatidylcholine (1-18:0, 2-16:1) <-> cardiolipin (1-16:0, 2-16:1, 3-16:1, 4-16:1) + 1-acylglycerophosphocholine (18:0) in the mitochondrial membrane. MLCL (1-16:0, 2-16:1, 4-16:1):PC (1-18:0, 2-16:1) acyltransferase, mitochondrial membrane (EC 2.3.1.23), encoded by G0VH57_NAUCC.
- H2O + cardiolipin (1-16:0, 2-16:1, 3-16:1, 4-16:1) -> H+ + palmitate + monolysocardiolipin (2-16:1, 3-16:1, 4-16:1) in the mitochondrial membrane. CL (1-16:0, 2-16:1, 3-16:1, 4-16:1) phospholipase (1-position), mitochondrial membrane (EC 3.5.1.-), encoded by G0VF91_NAUCC.
- monolysocardiolipin (1-16:0, 2-16:1, 4-16:1) + phosphatidylcholine (1-16:0, 2-16:1) <-> cardiolipin (1-16:0, 2-16:1, 3-16:1, 4-16:1) + 1-acylglycerophosphocholine (16:0) in the mitochondrial membrane. MLCL (1-16:0, 2-16:1, 4-16:1):PC (1-16:0, 2-16:1) acyltransferase, mitochondrial membrane (EC 2.3.1.23), encoded by G0VH57_NAUCC.
- monolysocardiolipin (1-16:0, 2-16:1, 4-16:1) + phosphatidylcholine (1-16:1, 2-16:1) <-> cardiolipin (1-16:0, 2-16:1, 3-16:1, 4-16:1) + 1-acylglycerophosphocholine (16:1) in the mitochondrial membrane. MLCL (1-16:0, 2-16:1, 4-16:1):PC (1-16:1, 2-16:1) acyltransferase, mitochondrial membrane (EC 2.3.1.23), encoded by G0VH57_NAUCC.
- monolysocardiolipin (1-16:0, 2-16:1, 4-16:1) + phosphatidylcholine (1-18:1, 2-16:1) <-> cardiolipin (1-16:0, 2-16:1, 3-16:1, 4-16:1) + 1-acylglycerophosphocholine (18:1) in the mitochondrial membrane. MLCL (1-16:0, 2-16:1, 4-16:1):PC (1-18:1, 2-16:1) acyltransferase, mitochondrial membrane (EC 2.3.1.23), encoded by G0VH57_NAUCC.
- monolysocardiolipin (2-18:1, 3-16:0, 4-18:1) + phosphatidylcholine (1-18:1, 2-18:1) <-> 1-acylglycerophosphocholine (18:1) + cardiolipin (1-18:1, 2-18:1, 3-16:0, 4-18:1) in the mitochondrial membrane. MLCL (2-18:1, 3-16:0, 4-18:1):PC (1-18:1, 2-18:1) acyltransferase, mitochondrial membrane (EC 2.3.1.23), encoded by G0VH57_NAUCC.
- monolysocardiolipin (2-18:1, 3-16:1, 4-18:1) + phosphatidylcholine (1-18:1, 2-18:1) <-> 1-acylglycerophosphocholine (18:1) + cardiolipin (1-18:1, 2-18:1, 3-16:1, 4-18:1) in the mitochondrial membrane. MLCL (2-18:1, 3-16:1, 4-18:1):PC (1-18:1, 2-18:1) acyltransferase, mitochondrial membrane (EC 2.3.1.23), encoded by G0VH57_NAUCC.
- monolysocardiolipin (1-16:0, 2-16:1, 4-16:1) + phosphatidylcholine (1-18:1, 2-18:1) <-> cardiolipin (1-16:0, 2-16:1, 3-18:1, 4-16:1) + 1-acylglycerophosphocholine (18:1) in the mitochondrial membrane. MLCL (1-16:0, 2-16:1, 4-16:1):PC (1-18:1, 2-18:1) acyltransferase, mitochondrial membrane (EC 2.3.1.23), encoded by G0VH57_NAUCC.
- H2O + cardiolipin (1-16:0, 2-16:1, 3-18:1, 4-16:1) -> H+ + palmitate + monolysocardiolipin (2-16:1, 3-18:1, 4-16:1) in the mitochondrial membrane. CL (1-16:0, 2-16:1, 3-18:1, 4-16:1) phospholipase (1-position), mitochondrial membrane (EC 3.5.1.-), encoded by G0VF91_NAUCC.
- monolysocardiolipin (1-16:0, 2-16:1, 4-16:1) + phosphatidylcholine (1-16:0, 2-18:1) <-> cardiolipin (1-16:0, 2-16:1, 3-18:1, 4-16:1) + 1-acylglycerophosphocholine (16:0) in the mitochondrial membrane. MLCL (1-16:0, 2-16:1, 4-16:1):PC (1-16:0, 2-18:1) acyltransferase, mitochondrial membrane (EC 2.3.1.23), encoded by G0VH57_NAUCC.
- monolysocardiolipin (1-16:0, 2-16:1, 4-16:1) + phosphatidylcholine (1-16:1, 2-18:1) <-> cardiolipin (1-16:0, 2-16:1, 3-18:1, 4-16:1) + 1-acylglycerophosphocholine (16:1) in the mitochondrial membrane. MLCL (1-16:0, 2-16:1, 4-16:1):PC (1-16:1, 2-18:1) acyltransferase, mitochondrial membrane (EC 2.3.1.23), encoded by G0VH57_NAUCC.
- monolysocardiolipin (1-16:0, 2-16:1, 4-16:1) + phosphatidylcholine (1-18:0, 2-18:1) <-> cardiolipin (1-16:0, 2-16:1, 3-18:1, 4-16:1) + 1-acylglycerophosphocholine (18:0) in the mitochondrial membrane. MLCL (1-16:0, 2-16:1, 4-16:1):PC (1-18:0, 2-18:1) acyltransferase, mitochondrial membrane (EC 2.3.1.23), encoded by G0VH57_NAUCC.
- monolysocardiolipin (1-16:0, 2-16:1, 4-18:1) + phosphatidylcholine (1-18:0, 2-16:1) <-> cardiolipin (1-16:0, 2-16:1, 3-16:1, 4-18:1) + 1-acylglycerophosphocholine (18:0) in the mitochondrial membrane. MLCL (1-16:0, 2-16:1, 4-18:1):PC (1-18:0, 2-16:1) acyltransferase, mitochondrial membrane (EC 2.3.1.23), encoded by G0VH57_NAUCC.
- H2O + cardiolipin (1-16:0, 2-16:1, 3-16:1, 4-18:1) -> H+ + palmitate + monolysocardiolipin (2-16:1, 3-16:1, 4-18:1) in the mitochondrial membrane. CL (1-16:0, 2-16:1, 3-16:1, 4-18:1) phospholipase (1-position), mitochondrial membrane (EC 3.5.1.-), encoded by G0VF91_NAUCC.
- monolysocardiolipin (1-16:0, 2-16:1, 4-18:1) + phosphatidylcholine (1-16:0, 2-16:1) <-> cardiolipin (1-16:0, 2-16:1, 3-16:1, 4-18:1) + 1-acylglycerophosphocholine (16:0) in the mitochondrial membrane. MLCL (1-16:0, 2-16:1, 4-18:1):PC (1-16:0, 2-16:1) acyltransferase, mitochondrial membrane (EC 2.3.1.23), encoded by G0VH57_NAUCC.
- monolysocardiolipin (1-16:0, 2-16:1, 4-18:1) + phosphatidylcholine (1-16:1, 2-16:1) <-> cardiolipin (1-16:0, 2-16:1, 3-16:1, 4-18:1) + 1-acylglycerophosphocholine (16:1) in the mitochondrial membrane. MLCL (1-16:0, 2-16:1, 4-18:1):PC (1-16:1, 2-16:1) acyltransferase, mitochondrial membrane (EC 2.3.1.23), encoded by G0VH57_NAUCC.
- monolysocardiolipin (1-16:0, 2-16:1, 4-18:1) + phosphatidylcholine (1-18:1, 2-16:1) <-> cardiolipin (1-16:0, 2-16:1, 3-16:1, 4-18:1) + 1-acylglycerophosphocholine (18:1) in the mitochondrial membrane. MLCL (1-16:0, 2-16:1, 4-18:1):PC (1-18:1, 2-16:1) acyltransferase, mitochondrial membrane (EC 2.3.1.23), encoded by G0VH57_NAUCC.
- monolysocardiolipin (1-16:0, 2-16:1, 4-18:1) + phosphatidylcholine (1-18:1, 2-18:1) <-> 1-acylglycerophosphocholine (18:1) + cardiolipin (1-16:0, 2-16:1, 3-18:1, 4-18:1) in the mitochondrial membrane. MLCL (1-16:0, 2-16:1, 4-18:1):PC (1-18:1, 2-18:1) acyltransferase, mitochondrial membrane (EC 2.3.1.23), encoded by G0VH57_NAUCC.
- monolysocardiolipin (1-16:1, 2-16:1, 4-18:1) + phosphatidylcholine (1-18:1, 2-18:1) <-> 1-acylglycerophosphocholine (18:1) + cardiolipin (1-16:1, 2-16:1, 3-18:1, 4-18:1) in the mitochondrial membrane. MLCL (1-16:1, 2-16:1, 4-18:1):PC (1-18:1, 2-18:1) acyltransferase, mitochondrial membrane (EC 2.3.1.23), encoded by G0VH57_NAUCC.
- monolysocardiolipin (1-18:0, 2-16:1, 4-16:1) + phosphatidylcholine (1-18:1, 2-16:1) <-> cardiolipin (1-18:0, 2-16:1, 3-16:1, 4-16:1) + 1-acylglycerophosphocholine (18:1) in the mitochondrial membrane. MLCL (1-18:0, 2-16:1, 4-16:1):PC (1-18:1, 2-16:1) acyltransferase, mitochondrial membrane (EC 2.3.1.23), encoded by G0VH57_NAUCC.
- H2O + cardiolipin (1-18:0, 2-16:1, 3-16:1, 4-16:1) -> H+ + monolysocardiolipin (2-16:1, 3-16:1, 4-16:1) + stearate in the mitochondrial membrane. CL (1-18:0, 2-16:1, 3-16:1, 4-16:1) phospholipase (1-position), mitochondrial membrane (EC 3.5.1.-), encoded by G0VF91_NAUCC.
- monolysocardiolipin (1-18:0, 2-16:1, 4-16:1) + phosphatidylcholine (1-16:0, 2-16:1) <-> cardiolipin (1-18:0, 2-16:1, 3-16:1, 4-16:1) + 1-acylglycerophosphocholine (16:0) in the mitochondrial membrane. MLCL (1-18:0, 2-16:1, 4-16:1):PC (1-16:0, 2-16:1) acyltransferase, mitochondrial membrane (EC 2.3.1.23), encoded by G0VH57_NAUCC.
- monolysocardiolipin (1-18:0, 2-16:1, 4-16:1) + phosphatidylcholine (1-16:1, 2-16:1) <-> cardiolipin (1-18:0, 2-16:1, 3-16:1, 4-16:1) + 1-acylglycerophosphocholine (16:1) in the mitochondrial membrane. MLCL (1-18:0, 2-16:1, 4-16:1):PC (1-16:1, 2-16:1) acyltransferase, mitochondrial membrane (EC 2.3.1.23), encoded by G0VH57_NAUCC.
- monolysocardiolipin (1-18:0, 2-16:1, 4-16:1) + phosphatidylcholine (1-18:0, 2-16:1) <-> cardiolipin (1-18:0, 2-16:1, 3-16:1, 4-16:1) + 1-acylglycerophosphocholine (18:0) in the mitochondrial membrane. MLCL (1-18:0, 2-16:1, 4-16:1):PC (1-18:0, 2-16:1) acyltransferase, mitochondrial membrane (EC 2.3.1.23), encoded by G0VH57_NAUCC.
- monolysocardiolipin (1-16:0, 2-16:1, 4-18:1) + phosphatidylcholine (1-18:0, 2-18:1) <-> 1-acylglycerophosphocholine (18:0) + cardiolipin (1-16:0, 2-16:1, 3-18:1, 4-18:1) in the mitochondrial membrane. MLCL (1-16:0, 2-16:1, 4-18:1):PC (1-18:0, 2-18:1) acyltransferase, mitochondrial membrane (EC 2.3.1.23), encoded by G0VH57_NAUCC.
- monolysocardiolipin (1-16:1, 2-16:1, 4-18:1) + phosphatidylcholine (1-18:0, 2-18:1) <-> 1-acylglycerophosphocholine (18:0) + cardiolipin (1-16:1, 2-16:1, 3-18:1, 4-18:1) in the mitochondrial membrane. MLCL (1-16:1, 2-16:1, 4-18:1):PC (1-18:0, 2-18:1) acyltransferase, mitochondrial membrane (EC 2.3.1.23), encoded by G0VH57_NAUCC.
- monolysocardiolipin (1-18:0, 2-16:1, 4-16:1) + phosphatidylcholine (1-18:0, 2-18:1) <-> cardiolipin (1-18:0, 2-16:1, 3-18:1, 4-16:1) + 1-acylglycerophosphocholine (18:0) in the mitochondrial membrane. MLCL (1-18:0, 2-16:1, 4-16:1):PC (1-18:0, 2-18:1) acyltransferase, mitochondrial membrane (EC 2.3.1.23), encoded by G0VH57_NAUCC.
- H2O + cardiolipin (1-18:0, 2-16:1, 3-18:1, 4-16:1) -> H+ + monolysocardiolipin (2-16:1, 3-18:1, 4-16:1) + stearate in the mitochondrial membrane. CL (1-18:0, 2-16:1, 3-18:1, 4-16:1) phospholipase (1-position), mitochondrial membrane (EC 3.5.1.-), encoded by G0VF91_NAUCC.
- monolysocardiolipin (1-18:0, 2-16:1, 4-16:1) + phosphatidylcholine (1-16:0, 2-18:1) <-> cardiolipin (1-18:0, 2-16:1, 3-18:1, 4-16:1) + 1-acylglycerophosphocholine (16:0) in the mitochondrial membrane. MLCL (1-18:0, 2-16:1, 4-16:1):PC (1-16:0, 2-18:1) acyltransferase, mitochondrial membrane (EC 2.3.1.23), encoded by G0VH57_NAUCC.
- monolysocardiolipin (1-18:0, 2-16:1, 4-16:1) + phosphatidylcholine (1-16:1, 2-18:1) <-> cardiolipin (1-18:0, 2-16:1, 3-18:1, 4-16:1) + 1-acylglycerophosphocholine (16:1) in the mitochondrial membrane. MLCL (1-18:0, 2-16:1, 4-16:1):PC (1-16:1, 2-18:1) acyltransferase, mitochondrial membrane (EC 2.3.1.23), encoded by G0VH57_NAUCC.
- monolysocardiolipin (1-18:0, 2-16:1, 4-16:1) + phosphatidylcholine (1-18:1, 2-18:1) <-> cardiolipin (1-18:0, 2-16:1, 3-18:1, 4-16:1) + 1-acylglycerophosphocholine (18:1) in the mitochondrial membrane. MLCL (1-18:0, 2-16:1, 4-16:1):PC (1-18:1, 2-18:1) acyltransferase, mitochondrial membrane (EC 2.3.1.23), encoded by G0VH57_NAUCC.
- monolysocardiolipin (1-18:0, 2-16:1, 4-18:1) + phosphatidylcholine (1-18:1, 2-16:1) <-> cardiolipin (1-18:0, 2-16:1, 3-16:1, 4-18:1) + 1-acylglycerophosphocholine (18:1) in the mitochondrial membrane. MLCL (1-18:0, 2-16:1, 4-18:1):PC (1-18:1, 2-16:1) acyltransferase, mitochondrial membrane (EC 2.3.1.23), encoded by G0VH57_NAUCC.
- H2O + cardiolipin (1-18:0, 2-16:1, 3-16:1, 4-18:1) -> H+ + monolysocardiolipin (2-16:1, 3-16:1, 4-18:1) + stearate in the mitochondrial membrane. CL (1-18:0, 2-16:1, 3-16:1, 4-18:1) phospholipase (1-position), mitochondrial membrane (EC 3.5.1.-), encoded by G0VF91_NAUCC.
- monolysocardiolipin (1-18:0, 2-16:1, 4-18:1) + phosphatidylcholine (1-16:0, 2-16:1) <-> cardiolipin (1-18:0, 2-16:1, 3-16:1, 4-18:1) + 1-acylglycerophosphocholine (16:0) in the mitochondrial membrane. MLCL (1-18:0, 2-16:1, 4-18:1):PC (1-16:0, 2-16:1) acyltransferase, mitochondrial membrane (EC 2.3.1.23), encoded by G0VH57_NAUCC.
- monolysocardiolipin (1-18:0, 2-16:1, 4-18:1) + phosphatidylcholine (1-16:1, 2-16:1) <-> cardiolipin (1-18:0, 2-16:1, 3-16:1, 4-18:1) + 1-acylglycerophosphocholine (16:1) in the mitochondrial membrane. MLCL (1-18:0, 2-16:1, 4-18:1):PC (1-16:1, 2-16:1) acyltransferase, mitochondrial membrane (EC 2.3.1.23), encoded by G0VH57_NAUCC.
- monolysocardiolipin (1-18:0, 2-16:1, 4-18:1) + phosphatidylcholine (1-18:0, 2-16:1) <-> cardiolipin (1-18:0, 2-16:1, 3-16:1, 4-18:1) + 1-acylglycerophosphocholine (18:0) in the mitochondrial membrane. MLCL (1-18:0, 2-16:1, 4-18:1):PC (1-18:0, 2-16:1) acyltransferase, mitochondrial membrane (EC 2.3.1.23), encoded by G0VH57_NAUCC.
- monolysocardiolipin (1-18:0, 2-16:1, 4-18:1) + phosphatidylcholine (1-18:0, 2-18:1) <-> 1-acylglycerophosphocholine (18:0) + cardiolipin (1-18:0, 2-16:1, 3-18:1, 4-18:1) in the mitochondrial membrane. MLCL (1-18:0, 2-16:1, 4-18:1):PC (1-18:0, 2-18:1) acyltransferase, mitochondrial membrane (EC 2.3.1.23), encoded by G0VH57_NAUCC.
- monolysocardiolipin (1-18:1, 2-16:1, 4-18:1) + phosphatidylcholine (1-18:0, 2-18:1) <-> 1-acylglycerophosphocholine (18:0) + cardiolipin (1-18:1, 2-16:1, 3-18:1, 4-18:1) in the mitochondrial membrane. MLCL (1-18:1, 2-16:1, 4-18:1):PC (1-18:0, 2-18:1) acyltransferase, mitochondrial membrane (EC 2.3.1.23), encoded by G0VH57_NAUCC.
- monolysocardiolipin (1-16:0, 2-18:1, 4-16:1) + phosphatidylcholine (1-18:0, 2-16:1) <-> cardiolipin (1-16:0, 2-18:1, 3-16:1, 4-16:1) + 1-acylglycerophosphocholine (18:0) in the mitochondrial membrane. MLCL (1-16:0, 2-18:1, 4-16:1):PC (1-18:0, 2-16:1) acyltransferase, mitochondrial membrane (EC 2.3.1.23), encoded by G0VH57_NAUCC.
- H2O + cardiolipin (1-16:0, 2-18:1, 3-16:1, 4-16:1) -> H+ + palmitate + monolysocardiolipin (2-18:1, 3-16:1, 4-16:1) in the mitochondrial membrane. CL (1-16:0, 2-18:1, 3-16:1, 4-16:1) phospholipase (1-position), mitochondrial membrane (EC 3.5.1.-), encoded by G0VF91_NAUCC.
- monolysocardiolipin (2-18:1, 3-16:1, 4-16:1) + phosphatidylcholine (1-16:0, 2-18:1) <-> 1-acylglycerophosphocholine (16:0) + cardiolipin (1-18:1, 2-18:1, 3-16:1, 4-16:1) in the mitochondrial membrane. MLCL (2-18:1, 3-16:1, 4-16:1):PC (1-16:0, 2-18:1) acyltransferase, mitochondrial membrane (EC 2.3.1.23), encoded by G0VH57_NAUCC.
- monolysocardiolipin (2-18:1, 3-16:0, 4-16:1) + phosphatidylcholine (1-16:0, 2-18:1) <-> 1-acylglycerophosphocholine (16:0) + cardiolipin (1-18:1, 2-18:1, 3-16:0, 4-16:1) in the mitochondrial membrane. MLCL (2-18:1, 3-16:0, 4-16:1):PC (1-16:0, 2-18:1) acyltransferase, mitochondrial membrane (EC 2.3.1.23), encoded by G0VH57_NAUCC.
- monolysocardiolipin (2-18:1, 3-18:0, 4-16:1) + phosphatidylcholine (1-16:0, 2-18:1) <-> 1-acylglycerophosphocholine (16:0) + cardiolipin (1-18:1, 2-18:1, 3-18:0, 4-16:1) in the mitochondrial membrane. MLCL (2-18:1, 3-18:0, 4-16:1):PC (1-16:0, 2-18:1) acyltransferase, mitochondrial membrane (EC 2.3.1.23), encoded by G0VH57_NAUCC.
- monolysocardiolipin (2-18:1, 3-18:1, 4-16:1) + phosphatidylcholine (1-16:0, 2-18:1) <-> 1-acylglycerophosphocholine (16:0) + cardiolipin (1-18:1, 2-18:1, 3-18:1, 4-16:1) in the mitochondrial membrane. MLCL (2-18:1, 3-18:1, 4-16:1):PC (1-16:0, 2-18:1) acyltransferase, mitochondrial membrane (EC 2.3.1.23), encoded by G0VH57_NAUCC.
- monolysocardiolipin (2-18:1, 3-16:0, 4-18:1) + phosphatidylcholine (1-16:0, 2-18:1) <-> 1-acylglycerophosphocholine (16:0) + cardiolipin (1-18:1, 2-18:1, 3-16:0, 4-18:1) in the mitochondrial membrane. MLCL (2-18:1, 3-16:0, 4-18:1):PC (1-16:0, 2-18:1) acyltransferase, mitochondrial membrane (EC 2.3.1.23), encoded by G0VH57_NAUCC.
- monolysocardiolipin (2-18:1, 3-16:1, 4-18:1) + phosphatidylcholine (1-16:0, 2-18:1) <-> 1-acylglycerophosphocholine (16:0) + cardiolipin (1-18:1, 2-18:1, 3-16:1, 4-18:1) in the mitochondrial membrane. MLCL (2-18:1, 3-16:1, 4-18:1):PC (1-16:0, 2-18:1) acyltransferase, mitochondrial membrane (EC 2.3.1.23), encoded by G0VH57_NAUCC.
- monolysocardiolipin (1-16:0, 2-16:1, 4-18:1) + phosphatidylcholine (1-16:0, 2-18:1) <-> 1-acylglycerophosphocholine (16:0) + cardiolipin (1-16:0, 2-16:1, 3-18:1, 4-18:1) in the mitochondrial membrane. MLCL (1-16:0, 2-16:1, 4-18:1):PC (1-16:0, 2-18:1) acyltransferase, mitochondrial membrane (EC 2.3.1.23), encoded by G0VH57_NAUCC.
- monolysocardiolipin (1-16:1, 2-16:1, 4-18:1) + phosphatidylcholine (1-16:0, 2-18:1) <-> 1-acylglycerophosphocholine (16:0) + cardiolipin (1-16:1, 2-16:1, 3-18:1, 4-18:1) in the mitochondrial membrane. MLCL (1-16:1, 2-16:1, 4-18:1):PC (1-16:0, 2-18:1) acyltransferase, mitochondrial membrane (EC 2.3.1.23), encoded by G0VH57_NAUCC.
- monolysocardiolipin (1-18:0, 2-16:1, 4-18:1) + phosphatidylcholine (1-16:0, 2-18:1) <-> 1-acylglycerophosphocholine (16:0) + cardiolipin (1-18:0, 2-16:1, 3-18:1, 4-18:1) in the mitochondrial membrane. MLCL (1-18:0, 2-16:1, 4-18:1):PC (1-16:0, 2-18:1) acyltransferase, mitochondrial membrane (EC 2.3.1.23), encoded by G0VH57_NAUCC.
- monolysocardiolipin (1-18:1, 2-16:1, 4-18:1) + phosphatidylcholine (1-16:0, 2-18:1) <-> 1-acylglycerophosphocholine (16:0) + cardiolipin (1-18:1, 2-16:1, 3-18:1, 4-18:1) in the mitochondrial membrane. MLCL (1-18:1, 2-16:1, 4-18:1):PC (1-16:0, 2-18:1) acyltransferase, mitochondrial membrane (EC 2.3.1.23), encoded by G0VH57_NAUCC.
- monolysocardiolipin (1-16:0, 2-18:1, 4-16:1) + phosphatidylcholine (1-16:0, 2-16:1) <-> cardiolipin (1-16:0, 2-18:1, 3-16:1, 4-16:1) + 1-acylglycerophosphocholine (16:0) in the mitochondrial membrane. MLCL (1-16:0, 2-18:1, 4-16:1):PC (1-16:0, 2-16:1) acyltransferase, mitochondrial membrane (EC 2.3.1.23), encoded by G0VH57_NAUCC.
- monolysocardiolipin (1-16:0, 2-18:1, 4-16:1) + phosphatidylcholine (1-16:1, 2-16:1) <-> cardiolipin (1-16:0, 2-18:1, 3-16:1, 4-16:1) + 1-acylglycerophosphocholine (16:1) in the mitochondrial membrane. MLCL (1-16:0, 2-18:1, 4-16:1):PC (1-16:1, 2-16:1) acyltransferase, mitochondrial membrane (EC 2.3.1.23), encoded by G0VH57_NAUCC.
- monolysocardiolipin (1-16:0, 2-18:1, 4-16:1) + phosphatidylcholine (1-18:1, 2-16:1) <-> cardiolipin (1-16:0, 2-18:1, 3-16:1, 4-16:1) + 1-acylglycerophosphocholine (18:1) in the mitochondrial membrane. MLCL (1-16:0, 2-18:1, 4-16:1):PC (1-18:1, 2-16:1) acyltransferase, mitochondrial membrane (EC 2.3.1.23), encoded by G0VH57_NAUCC.
- monolysocardiolipin (1-18:0, 2-16:1, 4-18:1) + phosphatidylcholine (1-18:1, 2-18:1) <-> 1-acylglycerophosphocholine (18:1) + cardiolipin (1-18:0, 2-16:1, 3-18:1, 4-18:1) in the mitochondrial membrane. MLCL (1-18:0, 2-16:1, 4-18:1):PC (1-18:1, 2-18:1) acyltransferase, mitochondrial membrane (EC 2.3.1.23), encoded by G0VH57_NAUCC.
- monolysocardiolipin (1-18:1, 2-16:1, 4-18:1) + phosphatidylcholine (1-18:1, 2-18:1) <-> 1-acylglycerophosphocholine (18:1) + cardiolipin (1-18:1, 2-16:1, 3-18:1, 4-18:1) in the mitochondrial membrane. MLCL (1-18:1, 2-16:1, 4-18:1):PC (1-18:1, 2-18:1) acyltransferase, mitochondrial membrane (EC 2.3.1.23), encoded by G0VH57_NAUCC.
- monolysocardiolipin (1-16:0, 2-18:1, 4-16:1) + phosphatidylcholine (1-18:1, 2-18:1) <-> cardiolipin (1-16:0, 2-18:1, 3-18:1, 4-16:1) + 1-acylglycerophosphocholine (18:1) in the mitochondrial membrane. MLCL (1-16:0, 2-18:1, 4-16:1):PC (1-18:1, 2-18:1) acyltransferase, mitochondrial membrane (EC 2.3.1.23), encoded by G0VH57_NAUCC.